Organism: Malus domestica
Source: MapMan bin assignment (PLAZA 5.0)

Genes assigned to this bin (2):
- MD13G1020500
- MD16G1018900

MapMan bin: Multi-process regulation > phosphatidylinositol and inositol phosphate system > biosynthesis > phosphatidylinositol kinase activities > phosphatidylinositol 3,5-bisphosphate biosynthesis scaffold protein (VAC14)
Identifier: 27.5.1.4.5
Parent bin: Multi-process regulation > phosphatidylinositol and inositol phosphate system > biosynthesis > phosphatidylinositol kinase activities
